Organism: Eucalyptus grandis
Source: EgrandisCyc enzyme list, placed on PMN pathways by enzyme name (computationally predicted pathway/genome database)

Steps:
1. NAD+ + ATP => H+ + NADP+ + ADP (EC 2.7.1, 2.7.1.23)
   enzyme: NAD kinase, encoded by Eucgr.F03233, Eucgr.F03840, Eucgr.F01368, Eucgr.J00751, Eucgr.J00748, Eucgr.J00752

Genes (6): Eucgr.F03233, Eucgr.F03840, Eucgr.F01368, Eucgr.J00751, Eucgr.J00748, Eucgr.J00752

Pathway name: NADP biosynthesis

Identifier: PWY-8148
Pathway class: NAD Metabolism
Linked pathways: NAD+ -> NAD Biosynthesis
Evidence in the reference record: experimental
